Galactose metabolism in Rickettsia asembonensis NMRCii
Subsystem of EMBL GEMs Rickettsia asembonensis NMRCii, a genome-scale metabolic model of Rickettsia asembonensis NMRCii. It holds 3 reactions.
The model file names no subsystems; reactions are grouped by the subsystem or pathway that their identifiers have in BiGG, VMH, KEGG or MetaCyc, so a group may be only a fragment of its pathway.

reaction | equation | compartment | EC | gene rule | PMID
Galactose 1 phosphate uridylyltransferase | Alpha-D-Galactose 1-phosphate + H+ + UTP <-> Diphosphate + UDPgalactose | cytosol | 2.7.7.64 | - | -
Beta-glucuronidase (tryptophanyl) | H2O + Tryptophanyl-beta-D-glucuronide -> D-Glucuronate + H+ + L-Tryptophan | cytosol | - | - | -
Glucuronosyltransferase (tryptophanyl) | L-Tryptophan + UDP-D-glucuronate <-> UDP + Tryptophanyl-beta-D-glucuronide | cytosol | - | - | -